Organism: Glycine max
Source: SoyCyc table of 20230103 (computationally predicted pathway/genome database)

Steps:
1. baicalin + H2O => baicalein + D-glucopyranuronate (EC 3.2.1.167)
   no enzyme is linked to this step in the database
2. baicalein + hydrogen peroxide => 6,7-dehydrobaicalein + 2 H2O (EC 1.11.1.7)
   enzyme: baicalein peroxidase, encoded by Glyma.06G137900, Glyma.18G021800

Genes (2): Glyma.06G137900, Glyma.18G021800

The pathway described above is: baicalein degradation (hydrogen peroxide detoxification)

Identifier: PWY-7214
Pathway class: Phenylpropanoid Derivative Degradation; Reactive Oxygen Species Degradation
Linked pathways: baicalin -> baicalein metabolism
Expected taxonomic range: Viridiplantae
Expected taxonomic range: Viridiplantae
References: PMID 12232215, 2152793, 20870416, 8593473, 10858442, 9575222, 10473572, 2643477

Summary (from the reference record of this pathway):
The degradation of baicalein, a main flavone found in the genus Scutellaria, is part of a novel and rapid detoxification process of hydrogen peroxide generated in oxidative bursts. Oxidative bursts are caused by mechanical damage or pathogen attacks and constitute a first response in plant defense [PMID 12232215]. Reactive oxygen species (ROS) are known to inhibit spore germination of fungal pathogens and are generally recognized for lowering pathogen viability. However, if not maintained at a non-lethal level hydrogen peroxide may cause irreparable oxidative damage to its host. Except for the hypersensitive response, which causes the death of host cells and creates a barrier against pathogens [PMID 2152793], plants need to keep a low level of ROS through the enzymatic action of peroxidases and catalases [PMID 20870416]. The first step in the pathway is the deglucuronidation of baicalin to baicalein catalyzed by the baicalin β-D-glucuronidase (baicalinase) (see baicalein metabolism), [PMID 8593473], [PMID 10858442]. This reaction produces baicalein which is an potent antifungal and antiviral agent. In addition baicalein is, besides luteolin, also the only substrate for anionic cell-wall associated peroxidases which catalyze its oxidation to 6,7-dehydrobaicalein. Three baicalein specific peroxidases have been cloned and characterized to date [PMID 9575222] [PMID 10473572]. Peroxidase 1 is special in a sense that, upon stress, it not only acts as an enzyme but also as an structural protein that covalently cross-links with lignincellulose and in doing so reinforces the stability of the cell wall. In the presence of hydrogen peroxide peroxidase 1 becomes insoluble, hence, acts like defense-related structural proteins (extensins and proline-rich proteins) [PMID 2643477]. This reaction is catalyzed by peroxidase itself and efficiently consummates hydrogen peroxide. The other two baicalein specific peroxidases (peroxidase 2 and 3) remain soluble upon stress, hence act not as structural proteins but also efficiently detoxify hydrogen peroxide. The pathway is activated in a short time after exposure to stress. It was proposed that the constitutive presence of the peroxidases and the substrates, i.e. baicalein allow for such a rapid response as the peroxidases are not up-regulated under stress [PMID 10473572].
